Fructose and mannose metabolism - Sinorhizobium mexicanum
KEGG pathway emx00051
Organism: Sinorhizobium mexicanum (Prokaryotes > Bacteria > Alphaproteobacteria > Sinorhizobium)
The steps and any description are KEGG's general ones. This genome's genes are matched to them by orthology.
Class: Metabolism > Carbohydrate metabolism

## Reactions
  D-Fructose => D-Fructose 6-phosphate. ATP + D-Fructose <=> ADP + D-Fructose 6-phosphate (R00760, EC 2.7.1.4). Catalysed by fructokinase: FKV68_18920, FKV68_02845.
  D-Fructose 1,6-bisphosphate => D-Fructose 6-phosphate. D-Fructose 1,6-bisphosphate + H2O <=> D-Fructose 6-phosphate + Orthophosphate (R00762, EC 3.1.3.11). Catalysed by fructose-1,6-bisphosphatase I: FKV68_33055.
  D-Fructose 6-phosphate <=> D-Fructose 1,6-bisphosphate. Diphosphate + D-Fructose 6-phosphate <=> Orthophosphate + D-Fructose 1,6-bisphosphate (R00764, EC 2.7.1.90). Catalysed by diphosphate-dependent phosphofructokinase: FKV68_14360.
  D-Fructose 1,6-bisphosphate <=> D-Glyceraldehyde 3-phosphate. D-Fructose 1,6-bisphosphate <=> Glycerone phosphate + D-Glyceraldehyde 3-phosphate (R01068, EC 4.1.2.13). Catalysed by fructose-bisphosphate aldolase, class I: FKV68_17600; fructose-bisphosphate aldolase, class II: FKV68_28285, fba (FKV68_33070).
  D-Glyceraldehyde 3-phosphate <=> Glycerone phosphate (R01015, EC 5.3.1.1). Catalysed by triosephosphate isomerase (TIM): FKV68_07745.
  D-Fructose 1-phosphate <=> Glycerone phosphate + D-Glyceraldehyde (R02568, EC 4.1.2.13). Catalysed by fructose-bisphosphate aldolase, class I: FKV68_17600; fructose-bisphosphate aldolase, class II: FKV68_28285, fba.
  D-Mannose => D-Mannose 6-phosphate. Protein N(pi)-phospho-L-histidine + D-Mannose <=> Protein histidine + D-Mannose 6-phosphate (R02630, EC 2.7.1.191). Catalysed by mannose PTS system EIIA component: FKV68_00210.
  L-Rhamnose <=> L-Rhamnulose (R02437, EC 5.3.1.14). Catalysed by L-rhamnose isomerase / sugar isomerase: rhaI (FKV68_03485).
  L-Rhamnonate => 2-Dehydro-3-deoxy-L-rhamnonate. L-Rhamnonate <=> 2-Dehydro-3-deoxy-L-rhamnonate + H2O (R03774, EC 4.2.1.90). Catalysed by L-rhamnonate dehydratase: FKV68_19130.
  alpha-D-Glucose <=> D-Fructose (R00878, EC 5.3.1.5). Catalysed by xylose isomerase: FKV68_25895, xylA (FKV68_18275).
  D-Allose 6-phosphate <=> D-Allulose 6-phosphate (R09030, EC 5.3.1.6). Catalysed by ribose 5-phosphate isomerase B: rpiB (FKV68_21060).
  L-Fucose => L-Fucono-1,5-lactone. L-Fucose + NAD+ <=> L-Fucono-1,5-lactone + NADH + H+ (R08926, EC 1.1.1.122). Catalysed by D-threo-aldose 1-dehydrogenase: FKV68_00100.
  L-Fucono-1,5-lactone => L-Fuconate. L-Fucono-1,5-lactone + H2O <=> L-Fuconate (R10689, EC 3.1.1.120). Catalysed by L-fucono-1,5-lactonase: FKV68_00125.
  L-Fuconate => 2-Dehydro-3-deoxy-L-fuconate. L-Fuconate <=> 2-Dehydro-3-deoxy-L-fuconate + H2O (R03688, EC 4.2.1.68). Catalysed by L-fuconate dehydratase: FKV68_26195.
  2-Dehydro-3-deoxy-L-fuconate => 2,4-Diketo-3-deoxy-L-fuconate. 2-Dehydro-3-deoxy-L-fuconate + NAD+ <=> 2,4-Diketo-3-deoxy-L-fuconate + NADH + H+ (R10690, EC 1.1.1.434). Catalysed by 2-dehydro-3-deoxy-L-fuconate 4-dehydrogenase: FKV68_18460, FKV68_26185.
  Mannitol <=> D-Fructose. Mannitol + NAD+ <=> D-Fructose + NADH + H+ (R00868, EC 1.1.1.67). Catalysed by mannitol 2-dehydrogenase: FKV68_15970.
  D-Mannitol 1-phosphate <=> Mannitol. D-Mannitol 1-phosphate + H2O <=> Mannitol + Orthophosphate (R02167, EC 3.1.3.22). Catalysed by mannitol-1-/sugar-/sorbitol-6-phosphatase: FKV68_28405.
